ATP-dependent chromatin remodeling - Ischnura elegans (blue-tailed damselfly)
KEGG pathway iel03082
Organism: Ischnura elegans (blue-tailed damselfly) (Eukaryotes > Animals > Insects > other Insecta)
The steps and any description are KEGG's general ones. This genome's genes are matched to them by orthology.
Class: Genetic Information Processing > Chromosome

Genes:
  Iswi (124162728): chromatin-remodeling complex ATPase chain Iswi [K11654; EC 5.6.2.-]
  124153699: chromatin accessibility complex 16kD protein [K11656]
  Chrac-14 (124164489): DNA polymerase epsilon subunit 3 [K02326; EC 2.7.7.7]
  124156432: chromatin assembly factor 1 p55 subunit-like [K10752]
  124156436: chromatin assembly factor 1 p55 subunit [K10752]
  124158934: chromatin complexes subunit BAP18 isoform X1 [K23406]
  Nurf-38 (124160793): inorganic pyrophosphatase [K11726; EC 3.6.1.1]
  Mi-2 (124159145): chromodomain-helicase-DNA-binding protein Mi-2 homolog isoform X1 [K11642; EC 5.6.2.-]
  HDAC1 (124163907): histone deacetylase HDAC1 [K06067; EC 3.5.1.98]
  MBD-like (124166913): methyl-CpG-binding domain protein 3 isoform X1 [K11590]
  MTA1-like (124168449): metastasis-associated protein MTA3 isoform X1 [K11660]
  LOC124165079 (124165079): transcriptional repressor p66-beta isoform X1 [K23194]
  brm (124168768): ATP-dependent helicase brm isoform X1 [K11647; EC 5.6.2.-]
  Snr1 (124156490): SWI/SNF-related matrix-associated actin-dependent regulator of chromatin subfamily B member 1 isoform X1 [K11648]
  mor (124163686): SWI/SNF complex subunit SMARCC1 isoform X1 [K11649]
  Bap60 (124159312): brahma-associated protein of 60 kDa isoform X1 [K11650]
  124171710: actin-5C [K05692]
  124163247: actin-5C-like [K05692]
  124163453: actin-5C-like [K05692]
  Bap55 (124165450): actin-like protein 6B [K11652]
  BCL7-like (124159340): B-cell CLL/lymphoma 7 protein family member B [K25605]
  d4 (124167234): zinc finger protein ubi-d4 A [K13196]
  polybromo (124167310): protein polybromo-1 isoform X1 [K11757]
  Brd7-9 (124158139): uncharacterized protein LOC124158139 isoform X1 [K11723]
  Ino80 (124157268): chromatin-remodeling ATPase INO80 isoform X1 [K11665; EC 5.6.2.-]
  124158636: INO80 complex subunit B [K11666]
  124157704: INO80 complex subunit C [K11667]
  124157544: uncharacterized protein LOC124157544 [K11669]
  Rcd5 (124162578): microspherule protein 1 [K11674]
  Uch-L5 (124159449): ubiquitin carboxyl-terminal hydrolase isozyme L5 [K05610; EC 3.4.19.12]
  pont (124172888): ruvB-like helicase 1 [K04499; EC 5.6.2.4]
  rept (124154280): ruvB-like 2 [K11338; EC 5.6.2.3]
  Arp5 (124170687): actin-related protein 5 [K11672]
  Arp8 (124159293): actin-related protein 8 [K11673]
  124153410: transcriptional repressor protein YY1-like [K09201]
  DMAP1 (124157246): DNA methyltransferase 1-associated protein 1 [K11324]
  Gas41 (124159489): YEATS domain-containing protein 4 [K11341]
  YL-1 (124160530): vacuolar protein sorting-associated protein 72 homolog [K11664]
  124157701: histone H2A-like [K11251]
  124158141: histone H2A, sperm-like [K11251]
  124171115: histone H2A-like [K11251]
  124173387: histone H2A [K11251]
  124173388: histone H2A [K11251]
  124173405: histone H2A [K11251]
  124173419: histone H2A [K11251]
  124173420: histone H2A [K11251]
  124173421: histone H2A [K11251]
  124173422: histone H2A [K11251]
  124173456: histone H2A [K11251]
  124173465: histone H2A [K11251]
  124173472: histone H2A [K11251]
  124173479: histone H2A [K11251]
  124173495: histone H2A [K11251]
  124160839: core histone macro-H2A.1-like [K11251]
  124173502: histone H2A [K11251]
  124173528: histone H2A-like [K11251]
  124173534: histone H2A [K11251]
  124173541: histone H2A [K11251]
  124173543: histone H2A [K11251]
  124173557: histone H2A [K11251]
  124173568: histone H2A [K11251]
  124173577: histone H2A [K11251]
  124173586: histone H2A [K11251]
  124173592: histone H2A [K11251]
  124173593: histone H2A [K11251]
  124173614: histone H2A-like [K11251]
  124173616: histone H2A [K11251]
  124173617: histone H2A [K11251]
  124173618: histone H2A [K11251]
  124173619: histone H2A [K11251]
  124173634: histone H2A [K11251]
  124173635: histone H2A [K11251]
  124173655: histone H2A [K11251]
  124173661: histone H2A [K11251]
  124173676: histone H2A [K11251]
  124173687: histone H2A [K11251]
  124173692: histone H2A [K11251]
  124173702: histone H2A [K11251]
  His2Av (124161206): histone H2A.V [K11251]
  Arp6 (124157202): actin-related protein 6 [K11662]
  124157839: zinc finger HIT domain-containing protein 1 [K11663]
  Nipped-A (124157536): transformation/transcription domain-associated protein isoform X1 [K08874]
  MRG15 (124167054): mortality factor 4-like protein 1 [K11339]
  124155543: chromatin modification-related protein EAF7 [K11343]
  Ing3 (124162018): inhibitor of growth protein 3 [K11319]
  E(Pc) (124169860): enhancer of polycomb homolog 1 [K11322]
  Eaf6 (124161121): chromatin modification-related protein MEAF6 [K11344]
  Tip60 (124153388): histone acetyltransferase Tip60 isoform X1 [K11304; EC 2.3.1.48]
